Selenocysteinyl-tRNA(Sec) biosynthesis in Micromonospora citrea

Class: Aminoacyl-tRNA biosynthesis. Proteins placed by automatic annotation (unreviewed entries).

Sub-pathway: selenocysteinyl-tRNA(Sec) from L-seryl-tRNA(Sec) (bacterial route)
Step 1 of 1: L-seryl-tRNA(Sec) selenium transferase (EC 2.9.1.1). Genes: selA (GA0070606_6381, A0A1C6W2Z3)
  L-seryl-tRNA(Sec) + selenophosphate + H(+) = L-selenocysteinyl-tRNA(Sec) + phosphate [RHEA:22728]
